AGORA2 Staphylococcus lugdunensis ACS 027 V Sch2: Butanoate metabolism
Organism: Staphylococcus lugdunensis ACS 027 V Sch2
6 reactions and 11 genes.

1. 2-hydroxyglutarate dehydrogenase (2HYDOGDH), EC 1.1.99.2
   2-Oxoglutarate + proton + Nicotinamide adenine dinucleotide - reduced <-> 2-hydroxyglutarate + Nicotinamide adenine dinucleotide  (cytosol)
   Genes: WP_002478031.1

2. acetolactate decarboxylase (ACLDC), EC 4.1.1.5
   (S)-2-Acetolactate + proton -> (R)-Acetoin + Carbon dioxide  (cytosol)
   Genes: HMPREF9308_RS05410 or budA

3. acetoin dehydrogenase complex (ACTNDH), EC 2.3.1.190
   (R)-Acetoin + Coenzyme A + Nicotinamide adenine dinucleotide <-> Acetaldehyde + Acetyl-CoA + proton + Nicotinamide adenine dinucleotide - reduced  (cytosol)
   Genes: HMPREF9308_RS08705 and (HMPREF9308_RS08720 or HMPREF9308_RS05975) and HMPREF9308_RS08715 and HMPREF9308_RS08710

4. R R butanediol dehydrogenase (BTDD_RR), EC 1.1.1.4
   R R 2 3 Butanediol + Nicotinamide adenine dinucleotide <-> (R)-Acetoin + proton + Nicotinamide adenine dinucleotide - reduced  (cytosol)
   Genes: HMPREF9308_RS01170

5. acyl-CoA dehydrogenase (butanoyl-CoA) (ACOAD1), EC 1.3.8.1
   crotonoyl-CoA(4-) + proton + Nicotinamide adenine dinucleotide - reduced <-> Butanoyl-CoA + Nicotinamide adenine dinucleotide  (cytosol)
   Genes: HMPREF9308_RS07065

6. (S,S)-Butane-2,3-diol:NAD+ oxidoreductase (SBTDOX), EC 1.1.1.76
   (S,S)-2,3-Butanediol + Nicotinamide adenine dinucleotide <-> (S)-Acetoin + proton + Nicotinamide adenine dinucleotide - reduced  (cytosol)
   Genes: HMPREF9308_RS08970